# Arhgap5
Organism: Mus musculus (translated from human by orthology)
Identifier: P97393
Protein name: Rho GTPase-activating protein 5

Regulation collected from pathway and interaction resources:
- Rhoa (Transforming protein RhoA) inhibits Arhgap5 [Adhesome, HINT, HPRD; PMID 10592173, 12842009, 8537347, 9407060, 32203420]
- Src (Proto-oncogene tyrosine-protein kinase Src) activates Arhgap5 [Adhesome, PhosphoSite, REACH, RLIMS-P, SIGNOR, Wang, iPTMnet; PMID 10592173, 7542246, 24858043, 9819392]
- Ptk6 (Protein-tyrosine kinase 6) activates Arhgap5 [PhosphoSite, SIGNOR, iPTMnet; PMID 10713673, 18829532]
- Insr (Insulin receptor) acts on Arhgap5 [PhosphoSite, iPTMnet, phosphoELM; PMID 12705864]
- Ptk2b (Protein-tyrosine kinase 2-beta) acts on Arhgap5 [Adhesome, HPRD, PhosphoPoint; PMID 10713673]
- Ptpn11 (Tyrosine-protein phosphatase non-receptor type 11) acts on Arhgap5 [DEPOD; PMID 15169898]
- Rac2 activates Arhgap5 [Adhesome, Wang; PMID 10873807]
- Thy1 (Thy-1 membrane glycoprotein) inhibits Arhgap5 [Adhesome, Wang; PMID 10592173]
- Signalling regulators without a cited paper, each activates Arhgap5: Arhgef5, Cacna1a, Trio, Vav1 [Wang]
- Ar (Androgen receptor) regulates transcription of Arhgap5 [HTRIdb; PMID 20610535]
- Foxp3 (Forkhead box protein P3) regulates transcription of Arhgap5 [HTRIdb; PMID 20554955]
- Tp73 (Tumor protein p73) regulates transcription of Arhgap5 [HTRIdb; PMID 21245298]
- Phosphorylation at Tyr306 by Insr [KEA, PhosphoSite, phosphoELM; PMID 12705864]
- Phosphorylation at Tyr1109 by Src [PhosphoSite, REACH, RLIMS-P, SIGNOR; PMID 24858043, 9819392]; Ptk6 [PhosphoSite, SIGNOR; PMID 18829532]
- Binding partners, no direction known: Itga5 [Adhesome, HPRD; PMID 8537347]; Itgb1 [Adhesome, HPRD; PMID 8537347]; Rasa1 [Adhesome, HPRD; PMID 10713673, 8537347]; Smurf2 [HINT, HPRD, SPIKE; PMID 33961781, 15231748]